KBase model GCF_001412615.1: Amino sugar and nucleotide sugar metabolism
Organism: Pyrodictium delaneyi
6 reactions and 4 genes.
The model file names no subsystems; reactions are grouped by the subsystem or pathway that their identifiers have in BiGG, VMH, KEGG or MetaCyc, so a group may be only a fragment of its pathway.

- Acetyl-CoA + D-Glucosamine1-phosphate -> CoA + H+ + N-Acetyl-D-glucosamine1-phosphate in the cytosol. Acetyl-CoA:D-glucosamine-1-phosphate N-acetyltransferase (EC 2.3.1.157), encoded by Pyrde_RS08575 and glmU.
- UTP + N-Acetyl-D-glucosamine1-phosphate <-> PPi + UDP-N-acetylglucosamine in the cytosol. UTP:N-acetyl-alpha-D-glucosamine-1-phosphate uridylyltransferase (EC 2.7.7.23), encoded by Pyrde_RS08575 and glmU.
- UDP-N-acetylglucosamine <-> UDP-N-acetyl-D-galactosamine in the cytosol. UDP-N-acetyl-D-glucosamine 4-epimerase (EC 5.1.3.2, 5.1.3.7), encoded by Pyrde_RS09825.
- UDP-N-acetylglucosamine + Phosphoenolpyruvate -> Phosphate + UDP-N-acetylglucosamine enolpyruvate in the cytosol. Phosphoenolpyruvate:UDP-N-acetyl-D-glucosamine 1-carboxyvinyl-transferase (EC 2.5.1.7), no gene assigned.
- NADPH + H+ + UDP-N-acetylglucosamine enolpyruvate -> NADP + UDP-MurNAc in the cytosol. UDP-N-acetylmuramate:NADP+ oxidoreductase (EC 1.1.1.158, 1.3.1.98), no gene assigned.
- D-Glucosamine1-phosphate <-> D-Glucosamine phosphate in the cytosol. D-Glucosamine 1-phosphate 1,6-phosphomutase (EC 5.4.2.10), encoded by glmM.